Valine, leucine and isoleucine biosynthesis in Caldicellulosiruptor kristjanssonii (strain ATCC 700853 / DSM 12137 / I77R1B)
Subsystem of Path2Models BMID000000140895, a genome-scale metabolic model of Caldicellulosiruptor kristjanssonii (strain ATCC 700853 / DSM 12137 / I77R1B). It holds 25 reactions and 19 genes.
The model assigns no subsystems; reactions are grouped by the KEGG pathway of their KEGG reaction, so a group may be only a fragment of its pathway. Arrows are two-way because the pipeline did not curate directions.

- H2O + citraconate(2-) <=> D-erythro-3-methylmalate(2-) in the intracellular. R03898 (EC 4.2.1.35), encoded by Calkr_0483 or Calkr_0484.
- NADH(2-) + CO(2) + 2-oxobutanoate <=> D-erythro-3-methylmalate(2-) + NAD(+) in the intracellular. (2R,3S)-3-methylmalate:NAD+ oxidoreductase (EC 1.1.1.85, 1.1.1.n5), encoded by Calkr_0485.
- H(+) + NADH(2-) + (2S)-2-isopropyl-3-oxosuccinate(2-) <=> NAD(+) + (2R,3S)-3-isopropylmalate(2-) in the intracellular. 3-Isopropylmalate:NAD+ oxidoreductase (EC 1.1.1.85), encoded by Calkr_0485 or MetaCyc_GI3P_500_MONOMER.
- (2R,3S)-3-isopropylmalate(2-) <=> 2-isopropylmaleate(2-) + H2O in the intracellular. 3-Isopropylmalate hydro-lyase (EC 4.2.1.33), encoded by Calkr_0483 or Calkr_0484 or MetaCyc_GI3P_498_MONOMER or MetaCyc_GI3P_499_MONOMER.
- (2S)-2-isopropylmalate(2-) <=> 2-isopropylmaleate(2-) + H2O in the intracellular. 2-Isopropylmalate hydro-lyase (EC 4.2.1.33), encoded by Calkr_0483 or Calkr_0484 or MetaCyc_GI3P_498_MONOMER or MetaCyc_GI3P_499_MONOMER.
- H(+) + NADH(2-) + NH4(+) + 4-methyl-2-oxopentanoate <=> L-leucine zwitterion + H2O + NAD(+) in the intracellular. L-leucine:NAD+ oxidoreductase (deaminating) (EC 1.4.1.9), encoded by Calkr_1518.
- 4-methyl-2-oxopentanoate + L-glutamate <=> L-leucine zwitterion + 2-oxoglutarate in the intracellular. L-Leucine:2-oxoglutarate aminotransferase (EC 2.6.1.42, 2.6.1.6, 2.6.1.67), encoded by Calkr_1518 or MetaCyc_GI3P_1545_MONOMER.
- 3-methyl-2-oxobutanoate + L-glutamate <=> L-valine zwitterion + 2-oxoglutarate in the intracellular. L-Valine:2-oxoglutarate aminotransferase (EC 2.6.1.42, 2.6.1.6), encoded by Calkr_1518 or MetaCyc_GI3P_1545_MONOMER.
- 2-oxoglutarate + L-isoleucine zwitterion <=> (S)-3-methyl-2-oxovalerate + L-glutamate in the intracellular. L-Isoleucine:2-oxoglutarate aminotransferase (EC 2.6.1.42, 2.6.1.67), encoded by Calkr_1518 or MetaCyc_GI3P_1545_MONOMER.
- H2O + (S)-3-methyl-2-oxovalerate <=> (2R,3R)-2,3-dihydroxy-3-methylpentanoate in the intracellular. (R)-2,3-Dihydroxy-3-methylpentanoate hydro-lyase (EC 4.2.1.9), encoded by Calkr_1517 or MetaCyc_GI3P_1544_MONOMER.
- H(+) + (R)-3-hydroxy-3-methyl-2-oxopentanoate + NADPH <=> (2R,3R)-2,3-dihydroxy-3-methylpentanoate + NADP(+) in the intracellular. (R)-2,3-Dihydroxy-3-methylpentanoate:NADP+ oxidoreductase (isomerizing) (EC 1.1.1.86), encoded by Calkr_1819.
- H(+) + 3-hydroxy-3-methyl-2-oxobutanoate + NADPH <=> NADP(+) + 2,3-dihydroxy-3-methylbutanoate in the intracellular. (R)-2,3-Dihydroxy-3-methylbutanoate:NADP+ oxidoreductase (isomerizing) (EC 1.1.1.86), encoded by Calkr_1819.
- 2,3-dihydroxy-3-methylbutanoate <=> H2O + 3-methyl-2-oxobutanoate in the intracellular. 2,3-Dihydroxy-3-methylbutanoate hydro-lyase (EC 4.2.1.9), encoded by Calkr_1517 or MetaCyc_GI3P_1544_MONOMER.
- H2O + acetyl-CoA(4-) + 3-methyl-2-oxobutanoate <=> H(+) + CoA + (2S)-2-isopropylmalate(2-) in the intracellular. acetyl-CoA:3-methyl-2-oxobutanoate C-acetyltransferase (thioester-hydrolysing, carboxymethyl-forming) (EC 2.3.3.13, 4.1.3.12), encoded by Calkr_1817 or Calkr_1818 or MetaCyc_GI3P_1863_MONOMER.
- 3-methyl-2-oxobutanoate + L-alanine zwitterion <=> L-valine zwitterion + pyruvate in the intracellular. L-Valine:pyruvate aminotransferase (EC 2.6.1.66), encoded by Calkr_1518.
- H(+) + 2-oxobutanoate + pyruvate <=> (S)-2-hydroxy-2-ethyl-3-oxobutanoate + CO(2) in the intracellular. pyruvate:2-oxobutanoate acetaldehydetransferase (decarboxylating) (EC 2.2.1.6, 4.1.3.18), encoded by Calkr_1516 or Calkr_1820 or Calkr_1821 or MetaCyc_GI3P_1865_MONOMER.
- (S)-2-hydroxy-2-ethyl-3-oxobutanoate <=> (R)-3-hydroxy-3-methyl-2-oxopentanoate in the intracellular. (S)-2-Aceto-2-hydroxybutanoate:NADP+ oxidoreductase (isomerizing) (EC 1.1.1.86, 5.4.99.3), encoded by Calkr_1819.
- H(+) + 2 pyruvate <=> CO(2) + 2-acetyllactate in the intracellular. pyruvate:pyruvate acetaldehydetransferase (decarboxylating) (EC 2.2.1.6, 4.1.3.18), encoded by Calkr_1516 or Calkr_1820 or Calkr_1821 or MetaCyc_GI3P_1865_MONOMER.
- 3-hydroxy-3-methyl-2-oxobutanoate <=> 2-acetyllactate in the intracellular. 2-Acetolactate methylmutase (EC 1.1.1.86, 5.4.99.3), encoded by Calkr_1819.
- H(+) + (2S)-2-isopropyl-3-oxosuccinate(2-) <=> CO(2) + 4-methyl-2-oxopentanoate in the intracellular. R01652 (EC 1.1.1.85), encoded by Calkr_0485.
- H2O + acetyl-CoA(4-) + pyruvate <=> H(+) + CoA + D-citramalate(2-) in the intracellular. R07399 (EC 2.3.1.182), encoded by MetaCyc_GI3P_1862_MONOMER.
- H2O + citraconate(2-) <=> D-citramalate(2-) in the intracellular. (R)-2-Methylmalate hydro-lyase (EC 4.2.1.35), encoded by Calkr_0483 or Calkr_0484.
- H(+) + NADH(2-) + NH4(+) + 3-methyl-2-oxobutanoate <=> L-valine zwitterion + H2O + NAD(+) in the intracellular. L-Valine:NAD+ oxidoreductase(deaminating) (EC 1.4.1.23, 1.4.1.9), encoded by Calkr_1518.
- H2O + L-isoleucine zwitterion + NAD(+) <=> H(+) + NADH(2-) + NH4(+) + (S)-3-methyl-2-oxovalerate in the intracellular. L-Isoleucine:NAD+ oxidoreductase(deaminating) (EC 1.4.1.9), encoded by Calkr_1518.
- NH4(+) + 2-oxobutanoate <=> L-threonine zwitterion in the intracellular. L-threonine ammonia-lyase (2-oxobutanoate-forming) (EC 4.3.1.19), no gene assigned.